Protein biosynthesis > translation initiation > Pre-Initiation Complex (PIC) module > eIF2 Met-tRNA binding factor activity > eIF2B GDP recycling complex > component eIF2B-beta
Oryza sativa Japonica Group, MapMan bin assignment (MapMan store resource 541)

Identifier: 17.3.1.2.4.2
Parent bin: Protein biosynthesis > translation initiation > Pre-Initiation Complex (PIC) module > eIF2 Met-tRNA binding factor activity > eIF2B GDP recycling complex

Genes assigned to this bin (1):
- LOC4348536 (translation initiation factor eIF-2B subunit beta)
